dobutamine pharmacodynamics pathway
Sus scrofa, Rat Genome Database Pathway Ontology annotations

The pathway of dobutamine-target interaction and of the biochemical or physiological responses to drug. The drug is an agonist of beta 1 adrenergic receptor used in the treatment of heart failure. Genetic variations can cause differences in the response of the organism to the drug.

Identifier: PW:0002384
Parent terms: is a dobutamine drug pathway
Evidence codes: ISO sequence orthology

Genes annotated directly: ISO from SMPDB (60):
TNNI2, ATP1B3, TNNI1, ADRB1, ATP1A1, FXYD2, KCNQ1, ATP1A3, RYR2, ABCC8, KCNJ3, SNTB1, TNNC1, DLG1, ATP1B1, SCN5A, KCNK1, ITPR1, SNTA1, ATP1A4, PRKAR1A, PLN, ATP1B2, TPM1, AGTR1,
ATP1A2, KCNE2, ALG10, KCNA5, TNNI3, CALM1, ATP2A2, KCNIP2, KCNJ2, PRKACA, KCNJ4, SNTB2, KCNH2, ABCC9, CACNA1G, TNNC2, CACNA1H, KCNJ8, PLCB1, CACNA1C, KCNJ5, CHRM2, KCND3, CACNB1, KCNE1,
SLC8A1, TNNT1, TNNT3, ATP1B4, TPM2, HCN4, TNNT2, MYLK, CACNA2D2, KCNJ11
